Pathway: Propanoate metabolism - Methanohalophilus portucalensis
KEGG pathway mpot00640
Organism: Methanohalophilus portucalensis (Prokaryotes > Archaea > Methanobacteriota > Methanohalophilus)
Projected from a reference pathway through KEGG orthologs, so not all of it need apply to this organism.
Class: Metabolism > Carbohydrate metabolism

[Reactions]
  Propanoyl-CoA <=> Propionyladenylate. Propionyladenylate + CoA <=> AMP + Propanoyl-CoA (R00926, EC 6.2.1.1). Catalysed by acetyl-CoA synthetase: BKM01_03050, BKM01_04775.
  Propionyladenylate <=> Propanoate. ATP + Propanoate <=> Diphosphate + Propionyladenylate (R01354, EC 6.2.1.1). Catalysed by acetyl-CoA synthetase: BKM01_03050, BKM01_04775.
  Propanoate <=> Propanoyl-CoA. ATP + Propanoate + CoA <=> ADP + Orthophosphate + Propanoyl-CoA (R00920, EC 6.2.1.13). Catalysed by acetate---CoA ligase (ADP-forming): BKM01_01530.
  Propanoyl-CoA => 2-Oxobutanoate. 2 Oxidized ferredoxin + 2-Oxobutanoate + CoA <=> 2 Reduced ferredoxin + Propanoyl-CoA + CO2 + 2 H+ (R01199, EC 1.2.7.1). Catalysed by pyruvate ferredoxin oxidoreductase alpha subunit: porA (BKM01_06715); pyruvate ferredoxin oxidoreductase beta subunit: BKM01_06720; pyruvate ferredoxin oxidoreductase delta subunit: BKM01_06710; pyruvate ferredoxin oxidoreductase gamma subunit: BKM01_06705.

[Compounds on the reference map, across all species]
Acetyl-CoA; Succinate; Thiamin diphosphate; Malonyl-CoA; Succinyl-CoA; beta-Alanine; Propanoyl-CoA; 2-Oxobutanoate; Glycerone phosphate; Propanoate; (S)-Lactate; 3-Oxopropanoate; (S)-Lactaldehyde; Propanal; Acrylic acid; Methylglyoxal; Propane-1,2-diol; (S)-Methylmalonyl-CoA; Propynoate; Lactoyl-CoA; Propenoyl-CoA; 3-Hydroxypropanoate; (R)-Methylmalonyl-CoA; Methylmalonate; 2-Methylcitrate; beta-Alanyl-CoA; Propanoyl phosphate; (Z)-But-2-ene-1,2,3-tricarboxylate; (2S,3R)-3-Hydroxybutane-1,2,3-tricarboxylate; Hydroxyacetone; 3-Hydroxypropionyl-CoA; Propane-1-ol; Propionyladenylate; 2-Hydroxybutanoic acid; 3-Oxopropionyl-CoA; (S)-Methylmalonate semialdehyde; Enzyme N6-(lipoyl)lysine; Enzyme N6-(dihydrolipoyl)lysine; 2-(alpha-Hydroxypropyl)thiamine diphosphate; Enzyme N6-(S-propyldihydrolipoyl)lysine; 2-Methyl-trans-aconitate

[Related pathways]
  Glycolysis / Gluconeogenesis; Citrate cycle (TCA cycle); Glycine, serine and threonine metabolism; Cysteine and methionine metabolism; Valine, leucine and isoleucine degradation; beta-Alanine metabolism; Pyruvate metabolism; C5-Branched dibasic acid metabolism; Pantothenate and CoA biosynthesis
